Organism: Geotalea daltonii FRC-32. Proteins placed by automatic annotation (unreviewed entries).

Sub-pathway: UDP-alpha-D-glucuronate from UDP-alpha-D-glucose
Step 1 of 1: UDP-glucose 6-dehydrogenase (EC 1.1.1.22). Genes: ugd (Geob_2929, B9M2S6)
  UDP-alpha-D-glucose + 2 NAD(+) + H2O = UDP-alpha-D-glucuronate + 2 NADH + 3 H(+) [RHEA:23596]

Pathway: UDP-alpha-D-glucuronate biosynthesis (nucleotide-sugar biosynthesis) in Geotalea daltonii FRC-32.
